Pathway: Cysteine and methionine metabolism - Mycolicibacterium goodii
KEGG pathway mgo00270
Organism: Mycolicibacterium goodii (Prokaryotes > Bacteria > Actinomycetota > Mycolicibacterium)
Genes are placed on KEGG's reference pathway by orthology. The organism may not use every step.
Class: Metabolism > Amino acid metabolism

[Cysteine biosynthesis, homocysteine + serine => cysteine (module M00338, complete in this genome)]
Step 1: L-Serine + L-Homocysteine => L-Cystathionine. L-Serine + L-Homocysteine <=> L-Cystathionine + H2O (R01290, EC 4.2.1.22). Catalysed by cystathionine beta-synthase: AFA91_14280.
Step 2: L-Cystathionine <=> L-Cysteine. L-Cystathionine + H2O <=> L-Cysteine + Ammonia + 2-Oxobutanoate (R01001, EC 4.4.1.1). Catalysed by cystathionine gamma-lyase: AFA91_27560.

[Methionine biosynthesis, aspartate => homoserine => methionine (module M00017, partly present)]
Step 1: L-Aspartate => 4-Phospho-L-aspartate. ATP + L-Aspartate <=> ADP + 4-Phospho-L-aspartate (R00480, EC 2.7.2.4). Catalysed by aspartate kinase: AFA91_03495.
Step 2: 4-Phospho-L-aspartate => L-Aspartate 4-semialdehyde. L-Aspartate 4-semialdehyde + Orthophosphate + NADP+ <=> 4-Phospho-L-aspartate + NADPH + H+ (R02291, EC 1.2.1.11). Catalysed by aspartate-semialdehyde dehydrogenase: AFA91_03490.
Step 3: L-Aspartate 4-semialdehyde <=> L-Homoserine. L-Homoserine + NAD+ <=> L-Aspartate 4-semialdehyde + NADH + H+ (R01773, EC 1.1.1.3). Catalysed by homoserine dehydrogenase: AFA91_15740. Alternatively: L-Homoserine + NADP+ <=> L-Aspartate 4-semialdehyde + NADPH + H+ (R01775, EC 1.1.1.3). Catalysed by homoserine dehydrogenase: AFA91_15740.
Step 4: L-Homoserine <=> O-Succinyl-L-homoserine. Succinyl-CoA + L-Homoserine <=> CoA + O-Succinyl-L-homoserine (R01777, EC 2.3.1.46). Catalysed by homoserine O-acetyltransferase/O-succinyltransferase: AFA91_05845, AFA91_30690.
Step 5: O-Succinyl-L-homoserine => L-Cystathionine. O-Succinyl-L-homoserine + L-Cysteine <=> L-Cystathionine + Succinate (R03260, EC 2.5.1.48). Catalysed by cystathionine gamma-synthase: AFA91_14300.
Step 6: From the product of step 3: L-Homoserine => O-Phospho-L-homoserine. ATP + L-Homoserine <=> ADP + O-Phospho-L-homoserine (R01771, EC 2.7.1.39). Catalysed by homoserine kinase: AFA91_15750.
Step 7: O-Phospho-L-homoserine => L-Cystathionine. Reaction R13363. No gene is listed for this step.
Step 8: L-Cystathionine => L-Homocysteine. Reaction R01286. No gene is listed for this step.
Step 9: L-Homocysteine => L-Methionine. 5-Methyltetrahydrofolate + L-Homocysteine <=> Tetrahydrofolate + L-Methionine (R00946, EC 2.1.1.13). Catalysed by 5-methyltetrahydrofolate--homocysteine methyltransferase: AFA91_19170. Alternatively: 5-Methyltetrahydropteroyltri-L-glutamate + L-Homocysteine <=> Tetrahydropteroyltri-L-glutamate + L-Methionine (R04405, EC 2.1.1.14). Catalysed by 5-methyltetrahydropteroyltriglutamate--homocysteine methyltransferase: AFA91_09170.

[Methionine degradation (module M00035, partly present)]
Step 1: L-Methionine => S-Adenosyl-L-methionine. Reaction R00177. No gene is listed for this step.
Step 2: S-Adenosyl-L-methionine => S-Adenosyl-L-homocysteine. S-Adenosyl-L-methionine + DNA cytosine <=> S-Adenosyl-L-homocysteine + 5-Methylcytosine in DNA (R04858, EC 2.1.1.37). Catalysed by DNA (cytosine-5)-methyltransferase 1: AFA91_32500.
Step 3: S-Adenosyl-L-homocysteine => L-Homocysteine. S-Adenosyl-L-homocysteine + H2O <=> Adenosine + L-Homocysteine (R00192, EC 3.13.2.1). Catalysed by adenosylhomocysteinase: AFA91_29695.
Step 4: L-Serine + L-Homocysteine => L-Cystathionine. Reaction R01290 (AFA91_14280), as in step 1 of module M00338.

[Further reactions]
* S-Adenosylmethioninamine => 5'-Methylthioadenosine. S-Adenosylmethioninamine + Putrescine <=> 5'-Methylthioadenosine + Spermidine (R01920, EC 2.5.1.16). Catalysed by spermidine synthase: AFA91_27740.
* 5'-Methylthioadenosine => 5-Methylthio-D-ribose. 5'-Methylthioadenosine + H2O <=> Adenine + 5-Methylthio-D-ribose (R01401, EC 3.2.2.9). Catalysed by adenosylhomocysteine nucleosidase: AFA91_30250.
* 5'-Methylthioadenosine => S-Methyl-5-thio-D-ribose 1-phosphate. 5'-Methylthioadenosine + Orthophosphate <=> Adenine + S-Methyl-5-thio-D-ribose 1-phosphate (R01402, EC 2.4.2.28). Catalysed by 5'-methylthioadenosine phosphorylase: AFA91_00260; purine-nucleoside/S-methyl-5'-thioadenosine phosphorylase / adenosine deaminase: AFA91_18985.
* S-Adenosyl-L-homocysteine => S-Ribosyl-L-homocysteine. S-Adenosyl-L-homocysteine + H2O <=> S-Ribosyl-L-homocysteine + Adenine (R00194, EC 3.2.2.9). Catalysed by adenosylhomocysteine nucleosidase: AFA91_30250.
* Methanethiol => L-Methionine. O-Acetyl-L-homoserine + Methanethiol <=> L-Methionine + Acetate (R00651, EC 2.5.1.49). Catalysed by O-acetylhomoserine (thiol)-lyase: AFA91_07980, AFA91_30685.
* L-Homoserine => O-Acetyl-L-homoserine. Acetyl-CoA + L-Homoserine <=> CoA + O-Acetyl-L-homoserine (R01776, EC 2.3.1.31). Catalysed by homoserine O-acetyltransferase/O-succinyltransferase: AFA91_05845, AFA91_30690.
* O-Acetyl-L-homoserine => L-Homocysteine. O-Acetyl-L-homoserine + Hydrogen sulfide <=> L-Homocysteine + Acetate (R01287, EC 2.5.1.49). Catalysed by O-acetylhomoserine (thiol)-lyase: AFA91_07980, AFA91_30685.
* O-Acetyl-L-homoserine => L-Homocysteine. O-Acetyl-L-homoserine + Thiosulfate + Thioredoxin + H+ <=> L-Homocysteine + Sulfite + Thioredoxin disulfide + Acetate (R02026). Catalysed by cystathionine gamma-synthase: AFA91_14300; O-acetylhomoserine (thiol)-lyase: AFA91_07980, AFA91_30685.
* O-Acetyl-L-homoserine => L-Cystathionine. O-Acetyl-L-homoserine + L-Cysteine <=> L-Cystathionine + Acetate (R03217, EC 2.5.1.48). Catalysed by cystathionine gamma-synthase: AFA91_14300.
* O-Succinyl-L-homoserine => 2-Oxobutanoate. O-Succinyl-L-homoserine + H2O <=> 2-Oxobutanoate + Succinate + Ammonia (R00999, EC 2.5.1.48). Catalysed by cystathionine gamma-synthase: AFA91_14300.
* 2-Oxobutanoate <=> (S)-2-Aminobutanoate. (S)-2-Aminobutanoate + 2-Oxoglutarate <=> 2-Oxobutanoate + L-Glutamate (R10991, EC 2.6.1.42). Catalysed by branched-chain amino acid aminotransferase: AFA91_01550, AFA91_18715.
* (S)-2-Aminobutanoate => gamma-L-Glutamyl-L-2-aminobutyrate. ATP + L-Glutamate + (S)-2-Aminobutanoate <=> ADP + Orthophosphate + gamma-L-Glutamyl-L-2-aminobutyrate (R10993, EC 6.3.2.2). Catalysed by glutamate---cysteine ligase: AFA91_03460.
* O-Succinyl-L-homoserine => L-Homocysteine. O-Succinyl-L-homoserine + Hydrogen sulfide <=> L-Homocysteine + Succinate (R01288, EC 2.5.1.48, 2.5.1.-). Catalysed by cystathionine gamma-synthase: AFA91_14300; O-succinylhomoserine sulfhydrylase: AFA91_01570.
* L-Cysteine <=> Pyruvate. L-Cysteine + H2O <=> Hydrogen sulfide + Pyruvate + Ammonia (R00782, EC 4.4.1.1, 4.4.1.28). Catalysed by cystathionine gamma-lyase: AFA91_27560; L-cysteine desulfidase: AFA91_03235.
* Mercaptopyruvate => Pyruvate. Mercaptopyruvate + Thioredoxin <=> Hydrogen sulfide + Pyruvate + Thioredoxin disulfide (R03105, EC 2.8.1.2). Catalysed by thiosulfate/3-mercaptopyruvate sulfurtransferase: AFA91_11690, AFA91_23675, AFA91_29935.
* L-Cystine => Thiocysteine. L-Cystine + H2O <=> Pyruvate + Ammonia + Thiocysteine (R02408, EC 4.4.1.1). Catalysed by cystathionine gamma-lyase: AFA91_27560.
* L-Serine => Dehydroalanine. L-Serine <=> Dehydroalanine + H2O (R00590, EC 4.3.1.17). Catalysed by L-serine dehydratase: AFA91_22545.
* O-Phospho-L-serine <=> 3-Phosphonooxypyruvate. O-Phospho-L-serine + 2-Oxoglutarate <=> 3-Phosphonooxypyruvate + L-Glutamate (R04173, EC 2.6.1.52). Catalysed by phosphoserine aminotransferase: AFA91_12260.
* 3-Phosphonooxypyruvate <=> 3-Phospho-D-glycerate. 3-Phospho-D-glycerate + NAD+ <=> 3-Phosphonooxypyruvate + NADH + H+ (R01513, EC 1.1.1.95). Catalysed by D-3-phosphoglycerate dehydrogenase / 2-oxoglutarate reductase: AFA91_27640.
* 1-Aminocyclopropane-1-carboxylate => 2-Oxobutanoate. 1-Aminocyclopropane-1-carboxylate + H2O <=> 2-Oxobutanoate + Ammonia (R00997, EC 3.5.99.7). Catalysed by 1-aminocyclopropane-1-carboxylate deaminase: AFA91_05700.

[Modules complete in this genome]
* Cysteine biosynthesis, homocysteine + serine => cysteine (M00338)
